mRNA surveillance pathway - Candidatus Nitrosocaldus cavascurensis
KEGG pathway ncv03015
Organism: Candidatus Nitrosocaldus cavascurensis (Prokaryotes > Archaea > Nitrososphaerota > Nitrosocaldus)
The steps and any description are KEGG's general ones. This genome's genes are matched to them by orthology.
Class: Genetic Information Processing > Translation

[Genes]
* prf (NCAV_1168): peptide chain release factor subunit 1 [K03265]
